Pathway: Primary bile acid biosynthesis - Gambusia affinis (western mosquitofish)
KEGG pathway gaf00120
Organism: Gambusia affinis (western mosquitofish) (Eukaryotes > Animals > Fishes > other Teleostei)
The steps and any description are KEGG's general ones. This genome's genes are matched to them by orthology.
Class: Metabolism > Lipid metabolism

Bile acids are steroid carboxylic acids derived from cholesterol in vertebrates. The primary bile acids, cholic acid and chenodeoxycholic acid, are synthesized in the liver and conjugated with taurine or glycine before secretion via bile into the intestine. The conversion from cholesterol to cholic and chenodeoxycholic acids involves four steps: 1) the initiation of synthesis by 7alpha-hydroxylation of sterol precursors, 2) further modifications to the ring structures, 3) side-chain oxidation and shortening (cleavage) by three carbons, and 4) conjugation of the bile acid with taurine or glycine.

Bile acid biosynthesis, cholesterol => cholate/chenodeoxycholate (module M00104, partly present)
1. Cholesterol => 7alpha-Hydroxycholesterol. Cholesterol + Oxygen + [Reduced NADPH---hemoprotein reductase] <=> 7alpha-Hydroxycholesterol + [Oxidized NADPH---hemoprotein reductase] + H2O (R01463, EC 1.14.14.23). Catalysed by cholesterol 7alpha-monooxygenase: cyp7a1 (122840756).
2. 7alpha-Hydroxycholesterol => 7alpha-Hydroxycholest-4-en-3-one. 7alpha-Hydroxycholesterol + NAD+ <=> 7alpha-Hydroxycholest-4-en-3-one + NADH + H+ (R04263, EC 1.1.1.181). Catalysed by cholest-5-ene-3beta,7alpha-diol 3beta-dehydrogenase: hsd3b7 (122821674).
3. 7alpha-Hydroxycholest-4-en-3-one => 4-Cholesten-7alpha,12alpha-diol-3-one. 7alpha-Hydroxycholest-4-en-3-one + [Reduced NADPH---hemoprotein reductase] + Oxygen <=> 4-Cholesten-7alpha,12alpha-diol-3-one + [Oxidized NADPH---hemoprotein reductase] + H2O (R04826, EC 1.14.14.139). Catalysed by sterol 12-alpha-hydroxylase: 122841414.
4. 4-Cholesten-7alpha,12alpha-diol-3-one => 7alpha,12alpha-Dihydroxy-5beta-cholestan-3-one. 7alpha,12alpha-Dihydroxy-5beta-cholestan-3-one + NADP+ <=> 4-Cholesten-7alpha,12alpha-diol-3-one + NADPH + H+ (R04823, EC 1.3.1.3). Catalysed by 3-oxo-5-beta-steroid 4-dehydrogenase: 122826458, 122835658.
5. 7alpha,12alpha-Dihydroxy-5beta-cholestan-3-one => 3alpha,7alpha,12alpha-Trihydroxy-5beta-cholestane. Reaction R04824 or R04825. No gene is listed for this step.
6. 3alpha,7alpha,12alpha-Trihydroxy-5beta-cholestane => 3alpha,7alpha,12alpha,26-Tetrahydroxy-5beta-cholestane. 3alpha,7alpha,12alpha-Trihydroxy-5beta-cholestane + Oxygen + 2 H+ + 2 Reduced adrenal ferredoxin <=> 3alpha,7alpha,12alpha,26-Tetrahydroxy-5beta-cholestane + H2O + 2 Oxidized adrenal ferredoxin (R04807, EC 1.14.15.15). Catalysed by cholestanetriol 26-monooxygenase: 122826962, 122840052, 122840053, si:dkey-91i10.3 (122840415).
7. 3alpha,7alpha,12alpha,26-Tetrahydroxy-5beta-cholestane <=> 3alpha,7alpha,12alpha-Trihydroxy-5beta-cholestan-26-al (R08759, EC 1.14.15.15). Catalysed by cholestanetriol 26-monooxygenase: 122826962, 122840052, 122840053, si:dkey-91i10.3.
8. 3alpha,7alpha,12alpha-Trihydroxy-5beta-cholestan-26-al => 3alpha,7alpha,12alpha-Trihydroxy-5beta-cholestanoate. 3alpha,7alpha,12alpha-Trihydroxy-5beta-cholestan-26-al + Oxygen + 2 H+ + 2 Reduced adrenal ferredoxin <=> 3alpha,7alpha,12alpha-Trihydroxy-5beta-cholestanoate + H2O + 2 Oxidized adrenal ferredoxin (R08761, EC 1.14.15.15). Catalysed by cholestanetriol 26-monooxygenase: 122826962, 122840052, 122840053, si:dkey-91i10.3.
9. 3alpha,7alpha,12alpha-Trihydroxy-5beta-cholestanoate => (25R)-3alpha,7alpha,12alpha-Trihydroxy-5beta-cholestan-26-oyl-CoA. Reaction R08733. No gene is listed for this step.
10. (25R)-3alpha,7alpha,12alpha-Trihydroxy-5beta-cholestan-26-oyl-CoA <=> (25S)-3alpha,7alpha,12alpha-Trihydroxy-5beta-cholestan-26-oyl-CoA (R08734, EC 5.1.99.4). Catalysed by alpha-methylacyl-CoA racemase: amacr (122846848).
11. (25S)-3alpha,7alpha,12alpha-Trihydroxy-5beta-cholestan-26-oyl-CoA => (24E)-3alpha,7alpha,12alpha-Trihydroxy-5beta-cholest-24-enoyl-CoA. Reaction R08735. No gene is listed for this step.
12. (24E)-3alpha,7alpha,12alpha-Trihydroxy-5beta-cholest-24-enoyl-CoA => (24R,25R)-3alpha,7alpha,12alpha,24-Tetrahydroxy-5beta-cholestanoyl-CoA. (24R,25R)-3alpha,7alpha,12alpha,24-Tetrahydroxy-5beta-cholestanoyl-CoA <=> (24E)-3alpha,7alpha,12alpha-Trihydroxy-5beta-cholest-24-enoyl-CoA + H2O (R04813, EC 4.2.1.107). Catalysed by (3R)-3-hydroxyacyl-CoA dehydrogenase / 3a,7a,12a-trihydroxy-5b-cholest-24-enoyl-CoA hydratase / enoyl-CoA hydratase 2: hsd17b4 (122827419).
13. (24R,25R)-3alpha,7alpha,12alpha,24-Tetrahydroxy-5beta-cholestanoyl-CoA => 3alpha,7alpha,12alpha-Trihydroxy-5beta-24-oxocholestanoyl-CoA. (24R,25R)-3alpha,7alpha,12alpha,24-Tetrahydroxy-5beta-cholestanoyl-CoA + NAD+ <=> 3alpha,7alpha,12alpha-Trihydroxy-5beta-24-oxocholestanoyl-CoA + NADH + H+ (R04812, EC 1.1.1.-). Catalysed by (3R)-3-hydroxyacyl-CoA dehydrogenase / 3a,7a,12a-trihydroxy-5b-cholest-24-enoyl-CoA hydratase / enoyl-CoA hydratase 2: hsd17b4.
14. 3alpha,7alpha,12alpha-Trihydroxy-5beta-24-oxocholestanoyl-CoA => Choloyl-CoA. Propanoyl-CoA + Choloyl-CoA <=> CoA + 3alpha,7alpha,12alpha-Trihydroxy-5beta-24-oxocholestanoyl-CoA (R03719, EC 2.3.1.176). Catalysed by sterol carrier protein 2: scp2a (122841588).
15. Choloyl-CoA => Cholic acid. Choloyl-CoA + H2O <=> Cholic acid + CoA (R07296, EC 3.1.2.27). Catalysed by bile acid-CoA:amino acid N-acyltransferase: 122834742; acyl-CoA thioesterase 8: acot8 (122833756).
16. From the product of step 2: 7alpha-Hydroxycholest-4-en-3-one => 7alpha-Hydroxy-5beta-cholestan-3-one. 7alpha-Hydroxy-5beta-cholestan-3-one + NADP+ <=> 7alpha-Hydroxycholest-4-en-3-one + NADPH + H+ (R04817, EC 1.3.1.3). Catalysed by 3-oxo-5-beta-steroid 4-dehydrogenase: 122826458, 122835658.
17. 7alpha-Hydroxy-5beta-cholestan-3-one => 3alpha,7alpha-Dihydroxy-5beta-cholestane. Reaction R04818 or R04819. No gene is listed for this step.
18. 3alpha,7alpha-Dihydroxy-5beta-cholestane => 3alpha,7alpha,26-Trihydroxy-5beta-cholestane. 3alpha,7alpha-Dihydroxy-5beta-cholestane + Oxygen + 2 H+ + 2 Reduced adrenal ferredoxin <=> 3alpha,7alpha,26-Trihydroxy-5beta-cholestane + H2O + 2 Oxidized adrenal ferredoxin (R04806, EC 1.14.15.15). Catalysed by cholestanetriol 26-monooxygenase: 122826962, 122840052, 122840053, si:dkey-91i10.3.
19. 3alpha,7alpha,26-Trihydroxy-5beta-cholestane <=> 3alpha,7alpha-Dihydroxy-5beta-cholestan-26-al (R08758, EC 1.14.15.15). Catalysed by cholestanetriol 26-monooxygenase: 122826962, 122840052, 122840053, si:dkey-91i10.3.
20. 3alpha,7alpha-Dihydroxy-5beta-cholestan-26-al => 3alpha,7alpha-Dihydroxy-5beta-cholestanate. 3alpha,7alpha-Dihydroxy-5beta-cholestan-26-al + Oxygen + 2 H+ + 2 Reduced adrenal ferredoxin <=> 3alpha,7alpha-Dihydroxy-5beta-cholestanate + H2O + 2 Oxidized adrenal ferredoxin (R08760, EC 1.14.15.15). Catalysed by cholestanetriol 26-monooxygenase: 122826962, 122840052, 122840053, si:dkey-91i10.3.
21. 3alpha,7alpha-Dihydroxy-5beta-cholestanate => (25R)-3alpha,7alpha-Dihydroxy-5beta-cholestanoyl-CoA. Reaction R08738. No gene is listed for this step.
22. (25R)-3alpha,7alpha-Dihydroxy-5beta-cholestanoyl-CoA <=> (25S)-3alpha,7alpha-Dihydroxy-5beta-cholestanoyl-CoA (R08739, EC 5.1.99.4). Catalysed by alpha-methylacyl-CoA racemase: amacr.
23. (25S)-3alpha,7alpha-Dihydroxy-5beta-cholestanoyl-CoA => (24E)-3alpha,7alpha-Dihydroxy-5beta-cholest-24-enoyl-CoA. Reaction R08740. No gene is listed for this step.
24. (24E)-3alpha,7alpha-Dihydroxy-5beta-cholest-24-enoyl-CoA => (24R,25R)-3alpha,7alpha,24-Trihydroxy-5beta-cholestanoyl-CoA. (24E)-3alpha,7alpha-Dihydroxy-5beta-cholest-24-enoyl-CoA + H2O <=> (24R,25R)-3alpha,7alpha,24-Trihydroxy-5beta-cholestanoyl-CoA (R04809, EC 4.2.1.107). Catalysed by (3R)-3-hydroxyacyl-CoA dehydrogenase / 3a,7a,12a-trihydroxy-5b-cholest-24-enoyl-CoA hydratase / enoyl-CoA hydratase 2: hsd17b4.
25. (24R,25R)-3alpha,7alpha,24-Trihydroxy-5beta-cholestanoyl-CoA => 3alpha,7alpha-Dihydroxy-5beta-24-oxocholestanoyl-CoA. (24R,25R)-3alpha,7alpha,24-Trihydroxy-5beta-cholestanoyl-CoA + NAD+ <=> 3alpha,7alpha-Dihydroxy-5beta-24-oxocholestanoyl-CoA + NADH + H+ (R04810, EC 1.1.1.-). Catalysed by (3R)-3-hydroxyacyl-CoA dehydrogenase / 3a,7a,12a-trihydroxy-5b-cholest-24-enoyl-CoA hydratase / enoyl-CoA hydratase 2: hsd17b4.
26. 3alpha,7alpha-Dihydroxy-5beta-24-oxocholestanoyl-CoA => Chenodeoxycholoyl-CoA. Propanoyl-CoA + Chenodeoxycholoyl-CoA <=> CoA + 3alpha,7alpha-Dihydroxy-5beta-24-oxocholestanoyl-CoA (R04811, EC 2.3.1.176). Catalysed by sterol carrier protein 2: scp2a.
27. Chenodeoxycholoyl-CoA => Chenodeoxycholate. Chenodeoxycholate + CoA <=> Chenodeoxycholoyl-CoA + H2O (R03974, EC 3.1.2.27). Catalysed by bile acid-CoA:amino acid N-acyltransferase: 122834742; acyl-CoA thioesterase 8: acot8.

Conjugated bile acid biosynthesis, cholate => taurocholate/glycocholate (module M00106, partly present)
1. Cholic acid => Choloyl-CoA. Reaction R02794. No gene is listed for this step.
2. Choloyl-CoA => Taurocholate. Choloyl-CoA + Taurine <=> CoA + Taurocholate (R03720, EC 2.3.1.65). Catalysed by bile acid-CoA:amino acid N-acyltransferase: 122834742.
3. From the product of step 1: Choloyl-CoA => Glycocholate. Choloyl-CoA + Glycine <=> CoA + Glycocholate (R03718, EC 2.3.1.65). Catalysed by bile acid-CoA:amino acid N-acyltransferase: 122834742.

Further reactions
- Cholesterol => Cerebrosterol. Cholesterol + [Reduced NADPH---hemoprotein reductase] + Oxygen <=> Cerebrosterol + [Oxidized NADPH---hemoprotein reductase] + H2O (R07207, EC 1.14.14.25). Catalysed by cholesterol 24-hydroxylase: 122825489, 122825709.
- (24S)-Cholest-5-ene-3beta,7alpha,24-triol => 7alpha,24-Dihydroxy-4-cholesten-3-one. (24S)-Cholest-5-ene-3beta,7alpha,24-triol + NAD+ <=> 7alpha,24-Dihydroxy-4-cholesten-3-one + NADH + H+ (R08721, EC 1.1.1.181). Catalysed by cholest-5-ene-3beta,7alpha-diol 3beta-dehydrogenase: hsd3b7.
- Cholesterol => 25-Hydroxycholesterol. Cholesterol + Reduced acceptor + Oxygen <=> 25-Hydroxycholesterol + Acceptor + H2O (R07218, EC 1.14.99.38). Catalysed by cholesterol 25-hydroxylase: ch25hl2 (122847290), ch25hl3 (122828451), ch25hl1.2 (122835305), ch25hl1.1 (122835307), ch25h (122822928).
- 25-Hydroxycholesterol => Cholest-5-ene-3beta,7alpha,25-triol. 25-Hydroxycholesterol + [Reduced NADPH---hemoprotein reductase] + Oxygen <=> Cholest-5-ene-3beta,7alpha,25-triol + [Oxidized NADPH---hemoprotein reductase] + H2O (R07209, EC 1.14.14.29). Catalysed by 25/26-hydroxycholesterol 7alpha-hydroxylase: cyp7b1 (122841696).
- Cholest-5-ene-3beta,7alpha,25-triol => 7alpha,25-Dihydroxy-4-cholesten-3-one. Cholest-5-ene-3beta,7alpha,25-triol + NAD+ <=> 7alpha,25-Dihydroxy-4-cholesten-3-one + NADH + H+ (R08723, EC 1.1.1.181). Catalysed by cholest-5-ene-3beta,7alpha-diol 3beta-dehydrogenase: hsd3b7.
- Cholesterol => Cholest-5-ene-3beta,26-diol. Cholesterol + Oxygen + 2 H+ + 2 Reduced adrenal ferredoxin <=> Cholest-5-ene-3beta,26-diol + H2O + 2 Oxidized adrenal ferredoxin (R08505, EC 1.14.15.15). Catalysed by cholestanetriol 26-monooxygenase: 122826962, 122840052, 122840053, si:dkey-91i10.3.
- Cholest-5-ene-3beta,26-diol => 7alpha,27-Dihydroxycholesterol. Cholest-5-ene-3beta,26-diol + [Reduced NADPH---hemoprotein reductase] + Oxygen <=> 7alpha,27-Dihydroxycholesterol + [Oxidized NADPH---hemoprotein reductase] + H2O (R07372, EC 1.14.14.23, 1.14.14.29). Catalysed by cholesterol 7alpha-monooxygenase: cyp7a1; 25/26-hydroxycholesterol 7alpha-hydroxylase: cyp7b1.
- 7alpha,27-Dihydroxycholesterol => 7alpha,26-Dihydroxy-4-cholesten-3-one. 7alpha,27-Dihydroxycholesterol + NAD+ <=> 7alpha,26-Dihydroxy-4-cholesten-3-one + NADH + H+ (R08724, EC 1.1.1.181). Catalysed by cholest-5-ene-3beta,7alpha-diol 3beta-dehydrogenase: hsd3b7.
- 3beta-Hydroxy-5-cholestenoate => 3beta,7alpha-Dihydroxy-5-cholestenoate. 3beta-Hydroxy-5-cholestenoate + Oxygen + NADPH + H+ <=> 3beta,7alpha-Dihydroxy-5-cholestenoate + NADP+ + H2O (R08727, EC 1.14.14.29). Catalysed by 25/26-hydroxycholesterol 7alpha-hydroxylase: cyp7b1.
- 3beta,7alpha-Dihydroxy-5-cholestenoate => 7alpha-Hydroxy-3-oxo-4-cholestenoate. 3beta,7alpha-Dihydroxy-5-cholestenoate + NAD+ <=> 7alpha-Hydroxy-3-oxo-4-cholestenoate + NADH + H+ (R08728, EC 1.1.1.181). Catalysed by cholest-5-ene-3beta,7alpha-diol 3beta-dehydrogenase: hsd3b7.
- 3alpha,7alpha-Dihydroxy-5beta-cholestane => 3alpha,7alpha,12alpha-Trihydroxy-5beta-cholestane. 3alpha,7alpha-Dihydroxy-5beta-cholestane + [Reduced NADPH---hemoprotein reductase] + Oxygen <=> 3alpha,7alpha,12alpha-Trihydroxy-5beta-cholestane + [Oxidized NADPH---hemoprotein reductase] + H2O (R07204, EC 1.14.14.139). Catalysed by sterol 12-alpha-hydroxylase: 122841414.
- Glycine + Chenodeoxycholoyl-CoA => Glycochenodeoxycholate. Chenodeoxycholoyl-CoA + Glycine <=> Glycochenodeoxycholate + CoA (R08744, EC 2.3.1.65). Catalysed by bile acid-CoA:amino acid N-acyltransferase: 122834742.
- Taurine + Chenodeoxycholoyl-CoA => Taurochenodeoxycholate. Chenodeoxycholoyl-CoA + Taurine <=> Taurochenodeoxycholate + CoA (R08745, EC 2.3.1.65). Catalysed by bile acid-CoA:amino acid N-acyltransferase: 122834742.

Compounds on the reference map, across all species
Glycine; Cholesterol; Taurine; Cholic acid; 3alpha,7alpha,12alpha-Trihydroxy-5beta-cholestan-26-al; Choloyl-CoA; Glycocholate; Chenodeoxycholate; 7alpha-Hydroxycholesterol; 3alpha,7alpha-Dihydroxy-5beta-cholestanate; 3alpha,7alpha,12alpha-Trihydroxy-5beta-cholestanoate; Taurocholate; Chenodeoxycholoyl-CoA; 3alpha,7alpha,26-Trihydroxy-5beta-cholestane; 3alpha,7alpha-Dihydroxy-5beta-cholestan-26-al; 3alpha,7alpha,12alpha,26-Tetrahydroxy-5beta-cholestane; (24E)-3alpha,7alpha-Dihydroxy-5beta-cholest-24-enoyl-CoA; (24R,25R)-3alpha,7alpha,24-Trihydroxy-5beta-cholestanoyl-CoA; 3alpha,7alpha-Dihydroxy-5beta-24-oxocholestanoyl-CoA; 7alpha-Hydroxy-5beta-cholestan-3-one; 3alpha,7alpha-Dihydroxy-5beta-cholestane; 7alpha,12alpha-Dihydroxy-5beta-cholestan-3-one; 3alpha,7alpha,12alpha-Trihydroxy-5beta-cholestane; 7alpha-Hydroxycholest-4-en-3-one; (24E)-3alpha,7alpha,12alpha-Trihydroxy-5beta-cholest-24-enoyl-CoA; Taurochenodeoxycholate; Glycochenodeoxycholate; 3alpha,7alpha,12alpha-Trihydroxy-5beta-24-oxocholestanoyl-CoA; 5beta-Cyprinolsulfate; 7alpha,27-Dihydroxycholesterol; Cerebrosterol; (24S)-Cholest-5-ene-3beta,7alpha,24-triol; 25-Hydroxycholesterol; Cholest-5-ene-3beta,7alpha,25-triol; Cholest-5-ene-3beta,26-diol; (25R)-3alpha,7alpha,12alpha-Trihydroxy-5beta-cholestan-26-oyl-CoA; (24R,25R)-3alpha,7alpha,12alpha,24-Tetrahydroxy-5beta-cholestanoyl-CoA; 7alpha,24-Dihydroxy-4-cholesten-3-one; 7alpha,25-Dihydroxy-4-cholesten-3-one; 3beta-Hydroxy-5-cholestenoate; 3beta,7alpha-Dihydroxy-5-cholestenoate; 7alpha,26-Dihydroxy-4-cholesten-3-one; 7alpha-Hydroxy-3-oxo-4-cholestenoate; 4-Cholesten-7alpha,12alpha-diol-3-one; (25S)-3alpha,7alpha,12alpha-Trihydroxy-5beta-cholestan-26-oyl-CoA; (25R)-3alpha,7alpha-Dihydroxy-5beta-cholestanoyl-CoA; (25S)-3alpha,7alpha-Dihydroxy-5beta-cholestanoyl-CoA

Related pathways
- Steroid biosynthesis
